A KEGG organism pathway
Organism: Sideroxydans sp. CL21 (Prokaryotes > Bacteria > Pseudomonadota > Betaproteobacteria)
Derived from the reference map by orthology, which does not show that the pathway is active here.

Reactions:
- UDP-3-O-(3-hydroxytetradecanoyl)-N-acetylglucosamine => UDP-3-O-(3-hydroxytetradecanoyl)-D-glucosamine. UDP-3-O-(3-hydroxytetradecanoyl)-N-acetylglucosamine + H2O <=> UDP-3-O-(3-hydroxytetradecanoyl)-D-glucosamine + Acetate (R04587, EC 3.5.1.108). Catalysed by UDP-3-O-[3-hydroxymyristoyl] N-acetylglucosamine deacetylase: source:FIG (SIDCL21_3380).
- KDO2-lipid IVA => Lauroyl-KDO2-lipid IV(A). Dodecanoyl-[acyl-carrier protein] + KDO2-lipid IVA <=> Lauroyl-KDO2-lipid IV(A) + Acyl-carrier protein (R05146, EC 2.3.1.241). Catalysed by Kdo2-lipid IVA lauroyltransferase/acyltransferase: source:FIG (SIDCL21_0148).
- 3-Deoxy-D-manno-octulosonate => CMP-3-deoxy-D-manno-octulosonate. CTP + 3-Deoxy-D-manno-octulosonate <=> Diphosphate + CMP-3-deoxy-D-manno-octulosonate (R03351, EC 2.7.7.38). Catalysed by 3-deoxy-manno-octulosonate cytidylyltransferase (CMP-KDO synthetase): source:FIG (SIDCL21_1386).
- Octadecanoyl-[acyl-carrier protein] + H. pylori KDO2-lipid IVA <=> Stearoyl-KDO2-lipid IVA + Acyl-carrier protein (R12193, EC 2.3.1.-). Catalysed by Kdo2-lipid IVA lauroyltransferase/acyltransferase: source:FIG.

Other genes on the map:
- source:FIG (SIDCL21_0082): ID:fig|6666666.470149.peg.82 [K02849; EC 2.4.99.25]
- source:FIG (SIDCL21_0083): ID:fig|6666666.470149.peg.83 [K02847; EC 2.4.99.26]

Name of this pathway: Lipopolysaccharide biosynthesis - Sideroxydans sp. CL21
KEGG pathway side00540
Class: Metabolism > Glycan biosynthesis and metabolism
